MapMan bin: RNA processing > RNA 3'-end processing > mRNA polyadenylation > Cleavage and Polyadenylation Specificity Factor (CPSF) complex > component CPSF100/Ydh1
Species: Daucus carota
Database: MapMan bin assignment (PLAZA 5.0)
Identifier: 16.3.1.2.2
Parent bin: RNA processing > RNA 3'-end processing > mRNA polyadenylation > Cleavage and Polyadenylation Specificity Factor (CPSF) complex

Genes assigned to this bin (1):
- DCAR_026334
